Organism: Oryza sativa ssp. indica
Source: MapMan bin assignment (PLAZA 5.0)

Genes assigned to this bin (1):
- OsR498G0611556400.01

MapMan bin: Coenzyme metabolism > iron-sulfur cluster assembly machinery > mitochondrial ISC system > export machinery > transport protein (ATM)
Identifier: 7.11.2.3.1
Parent bin: Coenzyme metabolism > iron-sulfur cluster assembly machinery > mitochondrial ISC system > export machinery
